L-kynurenine degradation in Exserohilum turcica Et28A

Class: Amino-acid degradation. Proteins placed by automatic annotation (unreviewed entries).

Sub-pathway: L-alanine and anthranilate from L-kynurenine
Step 1 of 1: kynureninase (EC 3.7.1.3). Genes: BNA5 (SETTUDRAFT_136655, R0IID1), BNA5 (SETTUDRAFT_165216, R0K365)
  3-hydroxy-L-kynurenine + H2O = 3-hydroxyanthranilate + L-alanine + H(+) [RHEA:25143]
  L-kynurenine + H2O = anthranilate + L-alanine + H(+) [RHEA:16813]
